UDP-N-acetyl-alpha-D-glucosamine biosynthesis in Cryomyces minteri

Class: Nucleotide-sugar biosynthesis. Proteins placed by automatic annotation (unreviewed entries).

Sub-pathway: N-acetyl-alpha-D-glucosamine 1-phosphate from alpha-D-glucosamine 6-phosphate (route I)
Step 2 of 2: phosphoacetylglucosamine mutase (EC 5.4.2.3). Genes: B0A49_09828 (A0A4U0VUQ4)
  N-acetyl-alpha-D-glucosamine 1-phosphate = N-acetyl-D-glucosamine 6-phosphate [RHEA:23804]

Sub-pathway: alpha-D-glucosamine 6-phosphate from D-fructose 6-phosphate
Step 1 of 1: glutamine--fructose-6-phosphate transaminase (isomerizing) (EC 2.6.1.16). Genes: B0A49_01641 (A0A4U0XQ59), B0A49_00995 (A0A4V5NJC1)
  D-fructose 6-phosphate + L-glutamine = D-glucosamine 6-phosphate + L-glutamate [RHEA:13237]

Not placed at a step:
Other members. Genes: B0A49_11557 (A0A4U0WH52), B0A49_09219 (A0A4V5NGL4)
